Glutathione biosynthesis in Antrostomus carolinensis

Class: Sulfur metabolism. Proteins placed by automatic annotation (unreviewed entries).

Sub-pathway: glutathione from L-cysteine and L-glutamate
Step 1 of 2: glutamate--cysteine ligase (EC 6.3.2.2). Genes: N321_11183 (A0A094KU73)
  L-cysteine + L-glutamate + ATP = gamma-L-glutamyl-L-cysteine + ADP + phosphate + H(+) [RHEA:13285]
